# Protein homeostasis > ubiquitin-proteasome system > ubiquitin-fold protein deconjugation > SUMO deconjugation > protease (OTS)

Organism: Spirodela polyrhiza
Source: MapMan bin assignment (PLAZA 5.0)

Genes assigned to this bin (1):
- Spipo11G0011200

Identifier: 19.2.3.2.3
Parent bin: Protein homeostasis > ubiquitin-proteasome system > ubiquitin-fold protein deconjugation > SUMO deconjugation
